Tetrahydrofolate interconversion in Microvirga subterranea

Class: One-carbon metabolism. Proteins placed by automatic annotation (unreviewed entries).

Member: glycine hydroxymethyltransferase (EC 2.1.2.1); D-alanine 2-hydroxymethyltransferase (EC 2.1.2.7). Genes: glyA (DES45_10396, A0A370HNC8)
  (6R)-5,10-methylene-5,6,7,8-tetrahydrofolate + glycine + H2O = (6S)-5,6,7,8-tetrahydrofolate + L-serine [RHEA:15481]
  (6R)-5,10-methylene-5,6,7,8-tetrahydrofolate + D-alanine + H2O = 2-methylserine + (6S)-5,6,7,8-tetrahydrofolate [RHEA:10064]
Member: methylenetetrahydrofolate reductase (NADH) (EC 1.5.1.54); methylenetetrahydrofolate reductase [NAD(P)H] (EC 1.5.1.20). Genes: DES45_10250 (A0A370HUQ4)
  (6S)-5-methyl-5,6,7,8-tetrahydrofolate + NAD(+) = (6R)-5,10-methylene-5,6,7,8-tetrahydrofolate + NADH + H(+) [RHEA:19821]
Member: methenyltetrahydrofolate cyclohydrolase (EC 3.5.4.9); methylenetetrahydrofolate dehydrogenase (NADP(+)) (EC 1.5.1.5). Genes: folD (DES45_101264, A0A370HYF0)
  (6R)-5,10-methenyltetrahydrofolate + H2O = (6R)-10-formyltetrahydrofolate + H(+) [RHEA:23700]
  (6R)-5,10-methylene-5,6,7,8-tetrahydrofolate + NADP(+) = (6R)-5,10-methenyltetrahydrofolate + NADPH [RHEA:22812]
